Nicotinate and nicotinamide metabolism - Shewanella yunxiaonensis
KEGG pathway syk00760
Organism: Shewanella yunxiaonensis (Prokaryotes > Bacteria > other Gammaproteobacteria > Shewanella)
The steps and any description are KEGG's general ones. This genome's genes are matched to them by orthology.
Class: Metabolism > Metabolism of cofactors and vitamins

NAD biosynthesis, aspartate => quinolinate => NAD (module M00115, complete in this genome)
1) L-Aspartate => Iminoaspartate. L-Aspartate + Oxygen <=> Iminoaspartate + Hydrogen peroxide (R00481, EC 1.4.3.16). Catalysed by L-aspartate oxidase: nadB (KDN34_11960).
2) Iminoaspartate => Quinolinate. Quinolinate + 2 H2O + Orthophosphate <=> Iminoaspartate + Glycerone phosphate (R04292, EC 2.5.1.72). Catalysed by quinolinate synthase: nadA (KDN34_08825).
3) Quinolinate => Nicotinate D-ribonucleotide. Nicotinate D-ribonucleotide + Diphosphate + CO2 <=> Quinolinate + 5-Phospho-alpha-D-ribose 1-diphosphate (R03348, EC 2.4.2.19). Catalysed by nicotinate-nucleotide pyrophosphorylase (carboxylating): nadC (KDN34_01370).
4) Nicotinate D-ribonucleotide <=> Deamino-NAD+. ATP + Nicotinate D-ribonucleotide <=> Diphosphate + Deamino-NAD+ (R03005, EC 2.7.7.18). Catalysed by nicotinate-nucleotide adenylyltransferase: nadD (KDN34_12585).
5) Deamino-NAD+ => NAD+. ATP + Deamino-NAD+ + Ammonia <=> AMP + Diphosphate + NAD+ (R00189, EC 6.3.1.5). Catalysed by NAD+ synthase: nadE (KDN34_07835).

Further reactions
- Succinate semialdehyde => Succinate. Succinate semialdehyde + NAD+ + H2O <=> Succinate + NADH + H+ (R00713, EC 1.2.1.16). Catalysed by succinate-semialdehyde dehydrogenase / glutarate-semialdehyde dehydrogenase: KDN34_07565, gabD (KDN34_12745).
- Succinate semialdehyde => Succinate. Succinate semialdehyde + NADP+ + H2O <=> Succinate + NADPH + H+ (R00714, EC 1.2.1.16, 1.2.1.79). Catalysed by succinate-semialdehyde dehydrogenase / glutarate-semialdehyde dehydrogenase: KDN34_07565, gabD.
- Nicotinate D-ribonucleotide <=> Nicotinate. Nicotinate D-ribonucleotide + Diphosphate + ADP + Orthophosphate <=> Nicotinate + 5-Phospho-alpha-D-ribose 1-diphosphate + ATP + H2O + H+ (R01724, EC 6.3.4.21). Catalysed by nicotinate phosphoribosyltransferase: pncB (KDN34_15315).
- Nicotinate D-ribonucleotide => Nicotinate D-ribonucleoside. Nicotinate D-ribonucleotide + H2O <=> Nicotinate D-ribonucleoside + Orthophosphate (R03346, EC 3.1.3.5). Catalysed by 5'-nucleotidase: KDN34_10870; 5'-nucleotidase: KDN34_09910; 5'/3'-nucleotidase: surE (KDN34_11330).
- Nicotinate D-ribonucleoside <=> Nicotinate. Nicotinate D-ribonucleoside + Orthophosphate <=> Nicotinate + alpha-D-Ribose 1-phosphate + H+ (R02295, EC 2.4.2.1). Catalysed by purine-nucleoside phosphorylase: deoD (KDN34_04085).
- Deamino-NAD+ => Nicotinate D-ribonucleotide. Deamino-NAD+ + H2O <=> AMP + Nicotinate D-ribonucleotide (R03004, EC 3.6.1.9). Catalysed by nucleoside triphosphate diphosphatase: mazG (KDN34_11370).
- Nicotinamide => Nicotinate. Nicotinamide + H2O <=> Nicotinate + Ammonia (R01268, EC 3.5.1.19). Catalysed by nicotinamidase/pyrazinamidase: KDN34_15320.
- NAD+ => Nicotinamide D-ribonucleotide. NAD+ + H2O <=> AMP + Nicotinamide D-ribonucleotide (R00103, EC 3.6.1.9). Catalysed by nucleoside triphosphate diphosphatase: mazG.
- Nicotinamide D-ribonucleotide <=> NAD+. ATP + Nicotinamide D-ribonucleotide <=> Diphosphate + NAD+ (R00137, EC 2.7.7.18). Catalysed by nicotinate-nucleotide adenylyltransferase: nadD.
- NAD+ => NADP+. ATP + NAD+ <=> ADP + NADP+ (R00104, EC 2.7.1.23). Catalysed by NAD+ kinase: nadK (KDN34_04750).
- NAD+ => Nicotinamide. NAD+ + Histone N6-acetyl-L-lysine + H2O <=> Nicotinamide + Histone-L-lysine + O-Acetyl-ADP-ribose + H+ (R10633, EC 2.3.1.286). Catalysed by NAD-dependent protein deacetylase/lipoamidase: cobB (KDN34_06490).
- NAD+ => Nicotinamide. NAD+ + Protein N6-acetyl-L-lysine + H2O <=> Nicotinamide + Protein lysine + O-Acetyl-ADP-ribose + H+ (R10634, EC 2.3.1.286). Catalysed by NAD-dependent protein deacetylase/lipoamidase: cobB.
- NAD+ <=> NADP+. NADPH + NAD+ + H+ <=> NADP+ + NADH + H+ (R13176, EC 7.1.1.1). Catalysed by proton-translocating NAD(P)+ transhydrogenase subunit alpha: KDN34_03300; proton-translocating NAD(P)+ transhydrogenase subunit beta: pntB (KDN34_03295).
- Nicotinamide D-ribonucleotide => Nicotinate D-ribonucleotide. Nicotinamide D-ribonucleotide + H2O <=> Nicotinate D-ribonucleotide + Ammonia (R02322, EC 3.5.1.42). Catalysed by nicotinamide-nucleotide amidase: KDN34_16095.
- Nicotinamide D-ribonucleotide => Nicotinamide-beta-riboside. Nicotinamide D-ribonucleotide + H2O <=> Nicotinamide-beta-riboside + Orthophosphate (R02323, EC 3.1.3.5). Catalysed by 5'-nucleotidase: KDN34_10870; 5'-nucleotidase: KDN34_09910; 5'/3'-nucleotidase: surE.
- Nicotinamide-beta-riboside <=> Nicotinamide. Nicotinamide-beta-riboside + Orthophosphate <=> Nicotinamide + alpha-D-Ribose 1-phosphate (R02294, EC 2.4.2.1). Catalysed by purine-nucleoside phosphorylase: deoD.

Modules complete in this genome
- NAD biosynthesis, aspartate => quinolinate => NAD (M00115)
